Organism: Atta colombica. Proteins placed by automatic annotation (unreviewed entries).

Sub-pathway: L-cysteine from L-homocysteine and L-serine
Step 1 of 2: cystathionine beta-synthase (EC 4.2.1.22). Genes: ALC53_11085 (A0A195B2C3)
  L-homocysteine + L-serine = L,L-cystathionine + H2O [RHEA:10112]

Not placed at a step:
Other members. Genes: ALC53_07650 (A0A195BBE8), ALC53_07649 (A0A195BCB0)

Pathway: L-cysteine biosynthesis (amino-acid biosynthesis) in Atta colombica.
